Growth hormone receptor (Ghr, UniProt Q9R264)

Organism: Mus musculus

Function:
Receptor for pituitary gland growth hormone involved in regulating postnatal body growth. On ligand binding, couples to, and activates the JAK2/STAT5 pathway (By similarity).

Regulation:
Growth hormone 1 activates (+) Growth hormone receptor
Growth hormone receptor activates (+) Tyrosine-protein kinase JAK2